IMP biosynthesis via de novo pathway in Spiroplasma culicicola AES-1

Class: Purine metabolism. Proteins placed by automatic annotation (unreviewed entries).

Sub-pathway: 5-amino-1-(5-phospho-D-ribosyl)imidazole-4-carboxamide from 5-amino-1-(5-phospho-D-ribosyl)imidazole-4-carboxylate
Step 2 of 2: adenylosuccinate lyase (EC 4.3.2.2). Genes: purB (SCULI_v1c10510, W6A8V2)
  N(6)-(1,2-dicarboxyethyl)-AMP = fumarate + AMP [RHEA:16853]
  (2S)-2-[5-amino-1-(5-phospho-beta-D-ribosyl)imidazole-4-carboxamido]succinate = 5-amino-1-(5-phospho-beta-D-ribosyl)imidazole-4-carboxamide + fumarate [RHEA:23920]
